One subsystem of AGORA2 Porphyromonas somerae DSM 23386, a genome-scale metabolic model of Porphyromonas somerae DSM 23386, version 2.01: 7 reactions and 4 genes.
Reactions are grouped by the subsystem they have in other AGORA2 strains.

- O2 + R788 (Fostamatinib) -> CO2 + H+ + phosphate + R406 in the cytoplasm. Alkaline Phosphatase (Fostamatinib), encoded by 1122975.3.99.peg.
- Gemcitabine + H2O + H+ -> 2,2-Difluorodeoxyuridine + Ammonium in the cytoplasm. Cytidine Deaminase (Gemcitabine), encoded by 1122975.3.1863.peg.
- 5-Fluorocytosine + H2O + H+ -> 5-Fluorouracil + Ammonium in the cytoplasm. Cytosine Deaminase (5-Fluorocytosine), encoded by 1122975.3.1818.peg.
- H2O + Lactulose -> D-Fructose + D-Galactose in the periplasm. B-Galactosidase (Lactulose), Extracellular, periplasmatic, no gene assigned.
- 2 Brivudine + O2 + 2 phosphate -> 2 (E)-5-(2-Bromovinyl)Uracil + 2 alpha-D-Ribose 1-phosphate in the cytoplasm. Pyrimidine-Nucleoside Phosphorylase (Brivudine), encoded by 1122975.3.438_17.peg.
- phosphate + Sorivudine -> (E)-5-(2-Bromovinyl)Uracil + alpha-D-Ribose 1-phosphate in the cytoplasm. Pyrimidine-Nucleoside Phosphorylase (Sorivudine), encoded by 1122975.3.438_17.peg.
- 2 H+ [periplasm] + NADH [cytoplasm] + NADP+ [cytoplasm] -> 2 H+ [cytoplasm] + NAD+ [cytoplasm] + NADPH [cytoplasm]. NAD(P) transhydrogenase, periplasmatic (EC 1.6.1.1), no gene assigned.

Genes: 1122975.3.99.peg, 1122975.3.1863.peg, 1122975.3.1818.peg, 1122975.3.438_17.peg

Subsystem: Drug metabolism